Coenzyme metabolism > tetrapyrrole biosynthesis > 5-aminolevulinic acid formation > glutamyl-tRNA reductase activity > glutamyl-tRNA reductase (GluTR)
Glycine max, MapMan bin assignment (MapMan store resource 533)

Identifier: 7.12.1.2.1
Parent bin: Coenzyme metabolism > tetrapyrrole biosynthesis > 5-aminolevulinic acid formation > glutamyl-tRNA reductase activity

Genes assigned to this bin (6):
- LOC100776057 (glutamyl-tRNA reductase 2, chloroplastic)
- LOC100777511 (glutamyl-tRNA reductase 2, chloroplastic)
- LOC100782247 (glutamyl-tRNA reductase 1, chloroplastic)
- LOC100810957 (glutamyl-tRNA reductase 1, chloroplastic)
- LOC100815985 (glutamyl-tRNA reductase 1, chloroplastic)
- LOC100819951 (glutamyl-tRNA reductase 1, chloroplastic)
